Nitrate reduction (assimilation) in Streptomyces marianii

Class: Nitrogen metabolism. Proteins placed by automatic annotation (unreviewed entries).

Member: assimilatory sulfite reductase (ferredoxin) (EC 1.8.7.1). Genes: nirB (FEF34_26200, A0A5R9E841)
  hydrogen sulfide + 6 oxidized [2Fe-2S]-[ferredoxin] + 3 H2O = sulfite + 6 reduced [2Fe-2S]-[ferredoxin] + 7 H(+) [RHEA:23132]
